# Protein biosynthesis > mRNA quality control > NGD No-Go Decay > Ribosome-associated Quality Control (RQC) complex

Organism: Lupinus albus
Source: MapMan bin assignment (PLAZA 5.0)

Protein biosynthesis > mRNA quality control > NGD No-Go Decay > Ribosome-associated Quality Control (RQC) complex > E3 ubiquitin ligase component LTN1 (1):
Lalb_Chr04g0251881

Protein biosynthesis > mRNA quality control > NGD No-Go Decay > Ribosome-associated Quality Control (RQC) complex > component RQC1 (2):
- Lalb_Chr10g0101011
- Lalb_Chr17g0343131

Protein biosynthesis > mRNA quality control > NGD No-Go Decay > Ribosome-associated Quality Control (RQC) complex > component RQC2 (1):
Lalb_Chr18g0058501

Identifier: 17.3.3.2
Parent bin: Protein biosynthesis > mRNA quality control > NGD No-Go Decay
Child terms with annotated genes: Protein biosynthesis > mRNA quality control > NGD No-Go Decay > Ribosome-associated Quality Control (RQC) complex > E3 ubiquitin ligase component LTN1 (1); Protein biosynthesis > mRNA quality control > NGD No-Go Decay > Ribosome-associated Quality Control (RQC) complex > component RQC1 (2); Protein biosynthesis > mRNA quality control > NGD No-Go Decay > Ribosome-associated Quality Control (RQC) complex > component RQC2 (1)
